Toll Like Receptor 7/8 (TLR7/8) Cascade

Organism: Schizosaccharomyces pombe
Source: Reactome R-SPO-168181; GO: toll-like receptor signaling pathway (GO:0002224)

Inferred computationally, by protein orthology, from the curated human pathway; names of forms and residue numbers follow that pathway's proteins.

References, PMID: 14976261, 12032557, 15665823, 14976262, 23123977, 32433612, 11812998

Parent pathway: Toll-like Receptor Cascades
Child pathways:
- MyD88 dependent cascade initiated on endosome

Members (sub-pathways included) (15): atf1, atf21, atf31, byr1, paa1, par1, par2, pmp1, ppa1, ppa2, psk1, skh1, spm1, sty1, wis1